# Nucleotide metabolism > deoxynucleotides > catabolism > deoxyuridine triphosphatase (DUT)

Organism: Tripterygium wilfordii
Source: MapMan bin assignment (PLAZA 5.0)

Genes assigned to this bin (3):
- TWI12G0235
- TWI36G0248
- TWI56G0048

Identifier: 6.3.3.2
Parent bin: Nucleotide metabolism > deoxynucleotides > catabolism
